Organism: Hordeum vulgare
Source: PlantRegMap
Method: promoter motif matches that lie in conserved elements or pass the FunTFBS conservation filter

Targets with a functional binding site (FunTFBS) (4):
MLOC_31846, MLOC_37403, MLOC_61206, MLOC_66102

Targets with a motif in a conserved element (25):
EPlHVUG00000010004, MLOC_80438, MLOC_4661, MLOC_22248, MLOC_38225, MLOC_69480, EPlHVUG00000010029, MLOC_15014, MLOC_73085, MLOC_72578, MLOC_4629, MLOC_79799, MLOC_65530, MLOC_67511, MLOC_4083, MLOC_51014, MLOC_42305, MLOC_54563, MLOC_70035, MLOC_41791, MLOC_54695, MLOC_44387, MLOC_61948, MLOC_19463, MLOC_69260

Regulon: MLOC_36657 targets
